A KEGG organism pathway
Organism: Leptospira gorisiae (Prokaryotes > Bacteria > Spirochaetota > Leptospira)
Genes are placed on KEGG's reference pathway by orthology. The organism may not use every step.
Only part of this genome's gene assignments is listed here.

Genes:
  rplA (AB3N59_03385): large subunit ribosomal protein L1 [K02863]
  rplJ (AB3N59_03390): large subunit ribosomal protein L10 [K02864]
  rplK (AB3N59_03380): large subunit ribosomal protein L11 [K02867]
  rplN (AB3N59_03500): large subunit ribosomal protein L14 [K02874]
  rplO (AB3N59_03545): large subunit ribosomal protein L15 [K02876]
  rplP (AB3N59_03485): large subunit ribosomal protein L16 [K02878]
  rplQ (AB3N59_03590): large subunit ribosomal protein L17 [K02879]
  rplR (AB3N59_03530): large subunit ribosomal protein L18 [K02881]
  rplT (AB3N59_13055): large subunit ribosomal protein L20 [K02887]
  rplU (AB3N59_13860): large subunit ribosomal protein L21 [K02888]
  rplV (AB3N59_03475): large subunit ribosomal protein L22 [K02890]
  rplX (AB3N59_03505): large subunit ribosomal protein L24 [K02895]
  rpmA (AB3N59_13870): large subunit ribosomal protein L27 [K02899]
  rpmB (AB3N59_08965): large subunit ribosomal protein L28 [K02902]
  rpmC (AB3N59_03490): large subunit ribosomal protein L29 [K02904]
  rplC (AB3N59_03450): large subunit ribosomal protein L3 [K02906]
  rpmD (AB3N59_03540): large subunit ribosomal protein L30 [K02907]
  rpmE (AB3N59_12570): large subunit ribosomal protein L31 [K02909]
  rpmF (AB3N59_12970): large subunit ribosomal protein L32 [K02911]
  rpmG (AB3N59_19020): large subunit ribosomal protein L33 [K02913]
  rpmH (AB3N59_00755): large subunit ribosomal protein L34 [K02914]
  rpmI (AB3N59_13060): large subunit ribosomal protein L35 [K02916]
  rpmJ (AB3N59_03565): large subunit ribosomal protein L36 [K02919]
  rplE (AB3N59_03510): large subunit ribosomal protein L5 [K02931]
  rplL (AB3N59_03395): large subunit ribosomal protein L7/L12 [K02935]
  rplI (AB3N59_07505): large subunit ribosomal protein L9 [K02939]
  rpsK (AB3N59_03575): small subunit ribosomal protein S11 [K02948]
  rpsL (AB3N59_03415): small subunit ribosomal protein S12 [K02950]
  rpsM (AB3N59_03570): small subunit ribosomal protein S13 [K02952]
  rpsO (AB3N59_06555): small subunit ribosomal protein S15 [K02956]
  rpsP (AB3N59_09555): small subunit ribosomal protein S16 [K02959]
  rpsQ (AB3N59_03495): small subunit ribosomal protein S17 [K02961]
  rpsR (AB3N59_07500): small subunit ribosomal protein S18 [K02963]
  rpsS (AB3N59_03470): small subunit ribosomal protein S19 [K02965]
  rpsB (AB3N59_12385): small subunit ribosomal protein S2 [K02967]
  rpsU (AB3N59_09270): small subunit ribosomal protein S21 [K02970]
  rpsC (AB3N59_03480): small subunit ribosomal protein S3 [K02982]
  rpsD (AB3N59_03580): small subunit ribosomal protein S4 [K02986]
  rpsE (AB3N59_03535): small subunit ribosomal protein S5 [K02988]
  rpsF (AB3N59_07490): small subunit ribosomal protein S6 [K02990]
  rpsG (AB3N59_03420): small subunit ribosomal protein S7 [K02992]
  rpsH (AB3N59_03520): small subunit ribosomal protein S8 [K02994]
  rpsI (AB3N59_05355): small subunit ribosomal protein S9 [K02996]

This pathway is Ribosome - Leptospira gorisiae.
KEGG pathway lgor03010
Class: Genetic Information Processing > Translation
